13 > 6 > 4 > 4
Solanum tuberosum, MapMan bin assignment (Mercator4 v7, UniTato)

Identifier: 13.6.4.4
Parent bin: DNA damage response > base excision repair (BER) > gap filling and nick sealing

Genes assigned to this bin (1):
- Soltu.DM.01G041240
